Organism: Manihot esculenta
Source: PlantRegMap
Method: promoter scan with the factor's binding motif, no further support

Genes with the motif in their promoter (364):
Manes.04G136700, Manes.07G131200, Manes.17G064700, Manes.14G126500, Manes.05G175000, Manes.04G072200, Manes.14G020400, Manes.16G004600, Manes.18G106600, Manes.03G022500, Manes.08G162600, Manes.08G158100, Manes.10G044400, Manes.10G103400, Manes.18G114800, Manes.06G103200, Manes.17G033600, Manes.04G048700, Manes.10G008900, Manes.18G014200, Manes.17G106100, Manes.14G029500, Manes.08G085800, Manes.09G083200, Manes.15G066600,
Manes.06G070600, Manes.13G083500, Manes.11G092100, Manes.12G089900, Manes.15G185800, Manes.13G094400, Manes.05G149100, Manes.03G018400, Manes.05G086800, Manes.10G016300, Manes.07G007500, Manes.03G018500, Manes.15G026700, Manes.15G057800, Manes.13G072600, Manes.12G022900, Manes.13G062600, Manes.15G037100, Manes.03G126400, Manes.11G024000, Manes.18G115400, Manes.06G076300, Manes.08G079700, Manes.14G126800, Manes.06G169700,
Manes.14G010900, Manes.18G012600, Manes.10G056000, Manes.02G063200, Manes.11G069800, Manes.15G184800, Manes.S098700, Manes.16G060600, Manes.09G041300, Manes.13G030300, Manes.02G178900, Manes.06G141500, Manes.11G055700, Manes.03G161300, Manes.15G003000, Manes.12G127500, Manes.09G074300, Manes.05G203100, Manes.01G202000, Manes.13G073600, Manes.05G020900, Manes.S031200, Manes.09G107700, Manes.10G122400, Manes.15G053300,
Manes.13G073500, Manes.14G006500, Manes.05G070400, Manes.01G168300, Manes.13G091300, Manes.13G071700, Manes.05G058200, Manes.08G008700, Manes.04G082200, Manes.09G149700, Manes.02G063900, Manes.17G081100, Manes.08G011300, Manes.09G045400, Manes.15G192100, Manes.09G022700, Manes.16G010200, Manes.04G126900, Manes.15G037800, Manes.06G133500, Manes.10G143100, Manes.12G089700, Manes.05G103500, Manes.09G134900, Manes.03G210600,
Manes.04G045900, Manes.01G120000, Manes.08G173900, Manes.06G120400, Manes.05G131800, Manes.S053900, Manes.14G173500, Manes.03G183000, Manes.14G053700, Manes.14G036300, Manes.13G127300, Manes.S037100, Manes.S036700, Manes.16G046700, Manes.01G223600, Manes.04G003000, Manes.01G216300, Manes.02G094900, Manes.07G130200, Manes.01G233200, Manes.05G031800, Manes.17G108000, Manes.18G107200, Manes.14G170800, Manes.05G132600,
Manes.02G011100, Manes.04G019400, Manes.15G134200, Manes.14G059700, Manes.14G122900, Manes.03G155900, Manes.01G080200, Manes.01G172900, Manes.06G160600, Manes.04G085600, Manes.14G034700, Manes.12G013100, Manes.16G018400, Manes.07G095700, Manes.09G102300, Manes.11G106100, Manes.09G181300, Manes.03G050500, Manes.S086200, Manes.14G019700, Manes.09G017700, Manes.06G047500, Manes.14G049300, Manes.14G085700, Manes.17G043000,
Manes.01G116500, Manes.03G094800, Manes.02G032700, Manes.15G004200, Manes.05G035200, Manes.03G150300, Manes.12G032200, Manes.15G108500, Manes.08G070000, Manes.03G028500, Manes.03G067000, Manes.03G139100, Manes.01G014900, Manes.18G042000, Manes.11G024800, Manes.03G109400, Manes.05G103600, Manes.06G028000, Manes.17G028300, Manes.12G120000, Manes.05G095400, Manes.08G002800, Manes.15G082500, Manes.07G012900, Manes.05G077600,
Manes.16G057500, Manes.14G026000, Manes.01G110200, Manes.08G102700, Manes.07G023500, Manes.01G188000, Manes.01G042500, Manes.14G027600, Manes.07G012600, Manes.02G031400, Manes.10G045400, Manes.11G154700, Manes.09G169200, Manes.12G037000, Manes.11G075700, Manes.13G059600, Manes.01G069900, Manes.17G020700, Manes.11G087800, Manes.17G106000, Manes.04G150500, Manes.11G000700, Manes.05G091900, Manes.09G110900, Manes.06G111900,
Manes.06G174400, Manes.08G054200, Manes.13G125000, Manes.06G126200, Manes.04G094900, Manes.13G068500, Manes.01G168400, Manes.18G142500, Manes.12G019900, Manes.03G152900, Manes.18G094700, Manes.08G071000, Manes.05G023500, Manes.14G106300, Manes.06G058100, Manes.14G067200, Manes.15G191800, Manes.S023300, Manes.11G098900, Manes.06G108200, Manes.08G168500, Manes.16G051600, Manes.12G143200, Manes.04G110200, Manes.03G051700,
Manes.18G066500, Manes.02G144800, Manes.11G041300, Manes.17G004600, Manes.02G118800, Manes.16G011900, Manes.07G013800, Manes.18G047500, Manes.02G062100, Manes.05G104700, Manes.02G212100, Manes.17G026100, Manes.05G191100, Manes.14G148100, Manes.06G124400, Manes.S031900, Manes.09G135200, Manes.17G073700, Manes.04G103700, Manes.18G002600, Manes.13G038800, Manes.02G039000, Manes.03G106000, Manes.16G062000, Manes.10G055900,
Manes.03G130200, Manes.11G059300, Manes.15G143000, Manes.09G121500, Manes.06G165000, Manes.16G045100, Manes.18G139600, Manes.17G020800, Manes.14G076600, Manes.13G008300, Manes.12G148500, Manes.09G163900, Manes.12G012200, Manes.06G135500, Manes.09G151500, Manes.S021700, Manes.10G069800, Manes.05G197900, Manes.12G071200, Manes.16G132600, Manes.02G148400, Manes.06G112000, Manes.14G019600, Manes.11G040800, Manes.15G167700,
Manes.13G090600, Manes.06G072200, Manes.02G116000, Manes.S002300, Manes.12G003300, Manes.15G116600, Manes.15G081300, Manes.01G188900, Manes.S001300, Manes.08G032500, Manes.10G070900, Manes.04G038300, Manes.01G072700, Manes.06G077700, Manes.02G127900, Manes.01G142800, Manes.13G047800, Manes.02G134700, Manes.S061900, Manes.04G089500, Manes.15G065300, Manes.15G186100, Manes.05G011300, Manes.06G069300, Manes.12G156800,
Manes.16G093500, Manes.18G013200, Manes.02G162600, Manes.17G087200, Manes.08G158700, Manes.09G052300, Manes.07G101100, Manes.05G149500, Manes.08G172800, Manes.11G094700, Manes.02G093700, Manes.01G228100, Manes.09G083500, Manes.10G006400, Manes.04G164100, Manes.01G038500, Manes.10G084900, Manes.02G002300, Manes.16G119700, Manes.05G027600, Manes.17G113100, Manes.18G056600, Manes.02G137200, Manes.04G063800, Manes.08G121500,
Manes.16G117000, Manes.14G143100, Manes.03G046900, Manes.02G167100, Manes.01G194200, Manes.10G015300, Manes.05G167000, Manes.15G032700, Manes.15G165200, Manes.10G034100, Manes.01G045700, Manes.08G107700, Manes.03G135200, Manes.08G000600, Manes.01G222300, Manes.03G089000, Manes.08G047900, Manes.05G084300, Manes.08G057200, Manes.16G000800, Manes.01G247400, Manes.05G115100, Manes.01G102000, Manes.11G154400, Manes.10G067900,
Manes.18G127200, Manes.08G093800, Manes.15G087700, Manes.08G019100, Manes.07G093000, Manes.S022700, Manes.06G095400, Manes.10G086100, Manes.01G223400, Manes.15G039900, Manes.17G121200, Manes.09G185600, Manes.03G130100, Manes.18G127500

Regulon: Manes.01G145500 targets
